One subsystem of MMR (Mouse-GEM), a genome-scale metabolic model of Mus musculus: 3 reactions and 3 genes.

- 5alpha-cholesta-7,24-dien-3beta-ol + H+ + NADPH => lathosterol + NADP+ in the cytosol. HMR_1533 (EC 1.3.1.72), encoded by Dhcr24.
- H+ + lathosterol + NADPH + O2 => 2 H2O + NADP+ + provitamin D3 in the cytosol. HMR_1558 (EC 1.14.21.6), encoded by Sc5d.
- H+ + NADPH + provitamin D3 => cholesterol + NADP+ in the cytosol. Cholesterol:NADP+ Delta7-Oxidoreductase (EC 1.3.1.21), encoded by Dhcr7.

Genes: Dhcr24, Sc5d, Dhcr7

Subsystem: Cholesterol biosynthesis 2